Methionine and cysteine metabolism in Streptococcus salivarius ERR2221359
Subsystem of AGORA2 Streptococcus salivarius ERR2221359, a genome-scale metabolic model of Streptococcus salivarius ERR2221359, version 2.01. It holds 22 reactions and 17 genes.

1. O-Acetyl-L-homoserine acetate-lyase (AHSERL3), EC 2.5.1.49
   O-Acetyl-L-homoserine + Reduced thioredoxin + thiosulfate(2-) <=> Acetate + H+ + L-homocysteine + Sulfite + Oxidized thioredoxin  (cytosol)
   Genes: ERR2221359.contigs.RAST.CDS.924
   MetaNetX MNXR93985

2. cysteine synthase (Thiosulfate) (CYSS3r), EC 2.5.1.47
   O-Acetyl-L-serine + Reduced thioredoxin + thiosulfate(2-) <=> Acetate + L-cysteine + H+ + Sulfite + Oxidized thioredoxin  (cytosol)
   Genes: ERR2221359.contigs.RAST.CDS.1119
   MetaNetX MNXR82091

3. Cysteine Desulfhydrase (CYSDS), EC 4.4.1.1
   L-cysteine + H2O => Hydrogen sulfide + Ammonium + Pyruvate  (cytosol)
   Genes: ERR2221359.contigs.RAST.CDS.1392
   MetaNetX MNXR82085

4. O-acetylhomoserine (thiol)-lyase (AHSERL2), EC 2.5.1.49
   O-Acetyl-L-homoserine + Hydrogen sulfide => Acetate + H+ + L-homocysteine  (cytosol)
   Genes: ERR2221359.contigs.RAST.CDS.924
   MetaNetX MNXR30666

5. homocysteine S-methyltransferase (HCYSMT), EC 2.1.1.10
   S-Adenosyl-L-methionine + L-homocysteine => S-Adenosyl-L-homocysteine + H+ + L-methionine  (cytosol)
   Genes: ERR2221359.contigs.RAST.CDS.1642
   MetaNetX MNXR2929

6. Methyltransferase (5MTHCYST), EC 2.1.1.-
   5 Methyltetrahydropteroyltri L glutamate + S-Adenosyl-L-homocysteine + H+ <=> S-Adenosyl-L-methionine + Tetrahydropteroyltri L glutamate  (cytosol)
   Genes: ERR2221359.contigs.RAST.CDS.520 or ERR2221359.contigs.RAST.CDS.1472 or ERR2221359.contigs.RAST.CDS.1202
   MetaNetX MNXR29256

7. S-adenosylhomocysteine nucleosidase reversible (AHCYSNS_r), EC 3.2.2.9
   S-Adenosyl-L-homocysteine + H2O <=> Adenine + S-Ribosyl-L-homocysteine  (cytosol)
   Genes: ERR2221359.contigs.RAST.CDS.1662 and ERR2221359.contigs.RAST.CDS.1662
   MetaNetX MNXR579

8. S-ribosylhomocysteine cleavage enzyme (RHCCE), EC 4.4.1.21
   S-Ribosyl-L-homocysteine => 4,5-dihydroxy-2,3-pentanedione + L-homocysteine  (cytosol)
   Genes: ERR2221359.contigs.RAST.CDS.596
   MetaNetX MNXR4623

9. Homocysteine Methyltransferase (HCYSMT2), EC 2.1.1.10
   L-homocysteine + S-Methyl-L-methionine => H+ + 2 L-methionine  (cytosol)
   Genes: ERR2221359.contigs.RAST.CDS.1642
   MetaNetX MNXR2930

10. Methionine Adenosyltransferase (METAT), EC 2.5.1.6
   ATP + H2O + L-methionine => S-Adenosyl-L-methionine + phosphate + Diphosphate  (cytosol)
   Genes: ERR2221359.contigs.RAST.CDS.119
   Rhea 21083; KEGG R00177; MetaNetX MNXR101407

11. L-methionine-S-oxide reductase, reversible (METSOXR1r), EC 1.8.4.13, 1.8.4.14
   L-Methionine Sulfoxide + Reduced thioredoxin <=> H2O + L-methionine + Oxidized thioredoxin  (cytosol)
   Genes: ERR2221359.contigs.RAST.CDS.1734
   MetaNetX MNXR83306

12. 5 methyltetrahydropteroyltriglutamate homocysteine S methyltransferase (MTHPTGHM), EC 2.1.1.14
   5 Methyltetrahydropteroyltri L glutamate + L-homocysteine => L-methionine + Tetrahydropteroyltri L glutamate  (cytosol)
   Genes: ERR2221359.contigs.RAST.CDS.1202 or ERR2221359.contigs.RAST.CDS.1472 or ERR2221359.contigs.RAST.CDS.520
   MetaNetX MNXR7613

13. cysteine synthase (CYSS), EC 2.5.1.47
   O-Acetyl-L-serine + Hydrogen sulfide => Acetate + L-cysteine + H+  (cytosol)
   Genes: ERR2221359.contigs.RAST.CDS.1119
   MetaNetX MNXR30965

14. O-Acetyl-L-homoserine succinate-lyase (adding cysteine) (METB1), EC 2.5.1.48
   O-Acetyl-L-homoserine + L-cysteine => Acetate + L-cystathionine + H+  (cytosol)
   Genes: ERR2221359.contigs.RAST.CDS.1105
   MetaNetX MNXR79604

15. cystathionine b-lyase (CYSTL), EC 4.4.1.8
   L-cystathionine + H2O => L-homocysteine + Ammonium + Pyruvate  (cytosol)
   Genes: ERR2221359.contigs.RAST.CDS.1392
   MetaNetX MNXR93712

16. O-succinylhomoserine lyase reversible (SHSL1r), EC 4.2.99.9
   L-cysteine + O-Succinyl-L-homoserine <=> L-cystathionine + H+ + Succinate  (cytosol)
   Genes: ERR2221359.contigs.RAST.CDS.1105
   MetaNetX MNXR15065

17. O-succinylhomoserine lyase (H2S), irreversible (SHSL2), EC 4.2.99.9
   Hydrogen sulfide + O-Succinyl-L-homoserine => H+ + L-homocysteine + Succinate  (cytosol)
   Genes: ERR2221359.contigs.RAST.CDS.924
   MetaNetX MNXR32404

18. homoserine O-succinyltransferase (HSST), EC 2.3.1.46
   L-homoserine + Succinyl-CoA => CoA + O-Succinyl-L-homoserine  (cytosol)
   Genes: ERR2221359.contigs.RAST.CDS.1385
   MetaNetX MNXR3051

19. O-succinylhomoserine lyase (elimination) (SHSL4)
   H2O + O-Succinyl-L-homoserine => 2-Oxobutanoate + H+ + Ammonium + Succinate  (cytosol)
   Genes: ERR2221359.contigs.RAST.CDS.1105

20. Serine acetyltransferase (EC 2.3.1.30) (SERATi)
   Acetyl-CoA + L-serine => O-Acetyl-L-serine + CoA  (cytosol)
   Genes: ERR2221359.contigs.RAST.CDS.978
   MetaNetX MNXR4808

21. 2-keto-4-methylthiobutyrate transamination (UNK3), EC 2.6.1.5, 2.6.1.57
   2-keto-4-methylthiobutyrate + L-glutamate => 2-Oxoglutarate + L-methionine  (cytosol)
   Genes: ERR2221359.contigs.RAST.CDS.666
   KEGG R07396; MetaNetX MNXR95923

22. L-Serine Ammonia-Lyase Ec:4.3.1.17 (r0060)
   L-serine => Ammonium + Pyruvate  (cytosol)
   Genes: ERR2221359.contigs.RAST.CDS.1690 and ERR2221359.contigs.RAST.CDS.1689
   MetaNetX MNXR84190